Pathway: Tyrosine metabolism - Pogona vitticeps (central bearded dragon)
KEGG pathway pvt00350
Organism: Pogona vitticeps (central bearded dragon) (Eukaryotes > Animals > Reptiles > Squamata)
Projected from a reference pathway through KEGG orthologs, so not all of it need apply to this organism.
Class: Metabolism > Amino acid metabolism

[Tyrosine degradation, tyrosine => homogentisate (module M00044, complete in this genome)]
1. L-Tyrosine => 3-(4-Hydroxyphenyl)pyruvate. L-Tyrosine + 2-Oxoglutarate <=> 3-(4-Hydroxyphenyl)pyruvate + L-Glutamate (R00734, EC 2.6.1.1, 2.6.1.5). Catalysed by tyrosine aminotransferase: TAT (110076298); aspartate aminotransferase, cytoplasmic: GOT1L1 (110075176), GOT1 (110084029); aspartate aminotransferase, mitochondrial: GOT2 (110081318). Alternatively: L-Tyrosine + H2O + Oxygen <=> 3-(4-Hydroxyphenyl)pyruvate + Ammonia + Hydrogen peroxide (R00729, EC 1.4.3.2). Catalysed by L-amino-acid oxidase: 110071372, 110088018, 110088019, 110088021, 110088022.
2. 3-(4-Hydroxyphenyl)pyruvate => Homogentisate. 3-(4-Hydroxyphenyl)pyruvate + Oxygen <=> Homogentisate + CO2 (R02521, EC 1.13.11.27). Catalysed by 4-hydroxyphenylpyruvate dioxygenase: HPD (110083879).
3. Homogentisate => 4-Maleylacetoacetate. Homogentisate + Oxygen <=> 4-Maleylacetoacetate (R02519, EC 1.13.11.5). Catalysed by homogentisate 1,2-dioxygenase: HGD (110076917).
4. 4-Maleylacetoacetate <=> 4-Fumarylacetoacetate (R03181, EC 5.2.1.2). Catalysed by maleylacetoacetate isomerase: GSTZ1 (110079373).
5. 4-Fumarylacetoacetate => Acetoacetate + Fumarate. Acetoacetate + Fumarate <=> 4-Fumarylacetoacetate + H2O (R01364, EC 3.7.1.2). Catalysed by fumarylacetoacetase: FAH (110072956).

[Catecholamine biosynthesis, tyrosine => dopamine => noradrenaline => adrenaline (module M00042, complete in this genome)]
1. L-Tyrosine => 3,4-Dihydroxy-L-phenylalanine. L-Tyrosine + Oxygen <=> 3,4-Dihydroxy-L-phenylalanine + H2O (R00731, EC 1.14.18.1). Catalysed by tyrosinase: TYR (110088582). Alternatively: Tetrahydrobiopterin + L-Tyrosine + Oxygen <=> 3,4-Dihydroxy-L-phenylalanine + Dihydrobiopterin + H2O (R01815, EC 1.14.16.2). Catalysed by tyrosine 3-monooxygenase: TH (110076553), 110084772.
2. 3,4-Dihydroxy-L-phenylalanine => Dopamine. 3,4-Dihydroxy-L-phenylalanine <=> Dopamine + CO2 (R02080, EC 4.1.1.28). Catalysed by aromatic-L-amino-acid/L-tryptophan decarboxylase: DDC (110085760).
3. Dopamine => L-Noradrenaline. Dopamine + 2 Ascorbate + Oxygen <=> L-Noradrenaline + 2 Monodehydroascorbate + H2O (R02535, EC 1.14.17.1). Catalysed by dopamine beta-monooxygenase: DBH (110089291).
4. L-Noradrenaline => L-Adrenaline. S-Adenosyl-L-methionine + L-Noradrenaline <=> S-Adenosyl-L-homocysteine + L-Adrenaline (R02533, EC 2.1.1.28). Catalysed by phenylethanolamine N-methyltransferase: PNMT (110082064).

[Thyroid hormone biosynthesis, tyrosine => triiodothyronine/thyroxine (module M00043, complete in this genome)]
1. L-Tyrosine => 3-Iodo-L-tyrosine. Hydroiodic acid + 3-Iodo-L-tyrosine <=> Iodine + L-Tyrosine (R03539, EC 1.11.1.8). Catalysed by thyroid peroxidase: TPO (110073409).
2. 3-Iodo-L-tyrosine => 3,5-Diiodo-L-tyrosine. Hydroiodic acid + 3,5-Diiodo-L-tyrosine <=> 3-Iodo-L-tyrosine + Iodine (R03973, EC 1.11.1.8). Catalysed by thyroid peroxidase: TPO.
3. 3,5-Diiodo-L-tyrosine => Triiodothyronine. 3-Iodo-L-tyrosine + 3,5-Diiodo-L-tyrosine + Hydrogen peroxide <=> Triiodothyronine + Dehydroalanine + 2 H2O (R03953, EC 1.11.1.8). Catalysed by thyroid peroxidase: TPO.
4. From the product of step 2: 3,5-Diiodo-L-tyrosine => Thyroxine. 2 3,5-Diiodo-L-tyrosine + Hydrogen peroxide <=> Thyroxine + Dehydroalanine + 2 H2O (R03208, EC 1.11.1.8). Catalysed by thyroid peroxidase: TPO.

[Further reactions]
- 3,4-Dihydroxyphenylacetaldehyde => 3,4-Dihydroxyphenylacetate. 3,4-Dihydroxyphenylacetaldehyde + NAD+ + H2O <=> 3,4-Dihydroxyphenylacetate + NADH + H+ (R03300, EC 1.2.1.5). Catalysed by aldehyde dehydrogenase (NAD(P)+): ALDH3B1 (110085672).
- 3,4-Dihydroxyphenylacetate => Homovanillate. S-Adenosyl-L-methionine + 3,4-Dihydroxyphenylacetate <=> S-Adenosyl-L-homocysteine + Homovanillate (R03304, EC 2.1.1.6). Catalysed by catechol O-methyltransferase: TOMT (110078161), COMT (110085362).
- 3,4-Dihydroxyphenylacetaldehyde => 3,4-Dihydroxyphenylacetate. 3,4-Dihydroxyphenylacetaldehyde + NADP+ + H2O <=> 3,4-Dihydroxyphenylacetate + NADPH + H+ (R03302, EC 1.2.1.5). Catalysed by aldehyde dehydrogenase (NAD(P)+): ALDH3B1.
- L-Dopachrome <=> 5,6-Dihydroxyindole-2-carboxylate (R03673, EC 5.3.3.12). Catalysed by dopachrome tautomerase: DCT (110073874).
- 5,6-Dihydroxyindole-2-carboxylate => 5,6-Indolequinone-2-carboxylic acid. 2 5,6-Dihydroxyindole-2-carboxylate + Oxygen <=> 2 5,6-Indolequinone-2-carboxylic acid + 2 H2O (R08965, EC 1.14.18.-). Catalysed by tyrosinase-related protein 1: TYRP1 (110073569).
- 5,6-Dihydroxyindole => Indole-5,6-quinone. 2 5,6-Dihydroxyindole + Oxygen <=> 2 Indole-5,6-quinone + 2 H2O (R04884, EC 1.14.18.1). Catalysed by tyrosinase: TYR.
- L-Tyrosine => Tyramine. L-Tyrosine <=> Tyramine + CO2 (R00736, EC 4.1.1.28). Catalysed by aromatic-L-amino-acid/L-tryptophan decarboxylase: DDC.
- Tyramine => 4-Hydroxyphenylacetaldehyde. Tyramine + H2O + Oxygen <=> 4-Hydroxyphenylacetaldehyde + Ammonia + Hydrogen peroxide (R02382, EC 1.4.3.21, 1.4.3.4). Catalysed by monoamine oxidase: 110074057, 110074070; primary-amine oxidase: AOC3 (110080289), 110080305, 110080308.
- 4-Hydroxyphenylacetaldehyde <=> 4-Hydroxyphenylacetate. 4-Hydroxyphenylacetaldehyde + NAD+ + H2O <=> 4-Hydroxyphenylacetate + NADH + H+ (R02695, EC 1.2.1.5). Catalysed by aldehyde dehydrogenase (NAD(P)+): ALDH3B1.
- 3-Fumarylpyruvate => Pyruvate + Fumarate. 3-Fumarylpyruvate + H2O <=> Fumarate + Pyruvate (R01085, EC 3.7.1.5). Catalysed by acylpyruvate hydrolase: FAHD1 (110085599).
- Gentisate aldehyde => 2,5-Dihydroxybenzoate. 2,5-Dihydroxybenzoate + Hydrogen peroxide <=> Gentisate aldehyde + Oxygen + H2O (R02657, EC 1.2.3.1). Catalysed by aldehyde oxidase: 110089018, AOX1 (110089019).
- 4-Hydroxyphenylacetaldehyde <=> 4-Hydroxyphenylacetate. 4-Hydroxyphenylacetaldehyde + NADP+ + H2O <=> 4-Hydroxyphenylacetate + NADPH + H+ (R02697, EC 1.2.1.5). Catalysed by aldehyde dehydrogenase (NAD(P)+): ALDH3B1.
- L-Tyrosine => Dopaquinone. 3,4-Dihydroxy-L-phenylalanine + L-Tyrosine + Oxygen <=> Dopaquinone + 3,4-Dihydroxy-L-phenylalanine + H2O (R02078, EC 1.14.18.1). Catalysed by tyrosinase: TYR.
- 3-(4-Hydroxyphenyl)pyruvate <=> 2-Hydroxy-3-(4-hydroxyphenyl)propenoate (R03342, EC 5.3.2.1). Catalysed by phenylpyruvate tautomerase: MIF (110081964).
- Dopamine => 3,4-Dihydroxyphenylacetaldehyde. Dopamine + H2O + Oxygen <=> 3,4-Dihydroxyphenylacetaldehyde + Ammonia + Hydrogen peroxide (R04300, EC 1.4.3.21, 1.4.3.4). Catalysed by monoamine oxidase: 110074057, 110074070; primary-amine oxidase: AOC3, 110080305, 110080308.
- Dopamine => 3-Methoxytyramine. S-Adenosyl-L-methionine + Dopamine <=> S-Adenosyl-L-homocysteine + 3-Methoxytyramine (R04301, EC 2.1.1.6). Catalysed by catechol O-methyltransferase: TOMT, COMT.
- 3-Methoxytyramine => 3-Methoxy-4-hydroxyphenylacetaldehyde. 3-Methoxytyramine + H2O + Oxygen <=> 3-Methoxy-4-hydroxyphenylacetaldehyde + Hydrogen peroxide + Ammonia (R04890, EC 1.4.3.4). Catalysed by monoamine oxidase: 110074057, 110074070.
- 3-Methoxy-4-hydroxyphenylacetaldehyde => Homovanillate. 3-Methoxy-4-hydroxyphenylacetaldehyde + NAD+ + H2O <=> Homovanillate + NADH + H+ (R04888, EC 1.2.1.5). Catalysed by aldehyde dehydrogenase (NAD(P)+): ALDH3B1.
- 3-Methoxy-4-hydroxyphenylacetaldehyde => Homovanillate. 3-Methoxy-4-hydroxyphenylacetaldehyde + NADP+ + H2O <=> Homovanillate + NADPH + H+ (R04889, EC 1.2.1.5). Catalysed by aldehyde dehydrogenase (NAD(P)+): ALDH3B1.
- L-Noradrenaline => 3,4-Dihydroxymandelaldehyde. L-Noradrenaline + H2O + Oxygen <=> 3,4-Dihydroxymandelaldehyde + Ammonia + Hydrogen peroxide (R02532, EC 1.4.3.4). Catalysed by monoamine oxidase: 110074057, 110074070.
- 3,4-Dihydroxymandelaldehyde <=> 3,4-Dihydroxymandelate. 3,4-Dihydroxymandelaldehyde + NAD+ + H2O <=> 3,4-Dihydroxymandelate + NADH + H+ (R04882, EC 1.2.1.5). Catalysed by aldehyde dehydrogenase (NAD(P)+): ALDH3B1.
- 3,4-Dihydroxymandelate <=> 3-Methoxy-4-hydroxymandelate. S-Adenosyl-L-methionine + 3,4-Dihydroxymandelate <=> S-Adenosyl-L-homocysteine + 3-Methoxy-4-hydroxymandelate (R04887, EC 2.1.1.6). Catalysed by catechol O-methyltransferase: TOMT, COMT.
- 3,4-Dihydroxymandelaldehyde <=> 3,4-Dihydroxymandelate. 3,4-Dihydroxymandelaldehyde + NADP+ + H2O <=> 3,4-Dihydroxymandelate + NADPH + H+ (R04883, EC 1.2.1.5). Catalysed by aldehyde dehydrogenase (NAD(P)+): ALDH3B1.
- L-Noradrenaline => L-Normetanephrine. S-Adenosyl-L-methionine + L-Noradrenaline <=> S-Adenosyl-L-homocysteine + L-Normetanephrine (R02534, EC 2.1.1.6). Catalysed by catechol O-methyltransferase: TOMT, COMT.
- L-Normetanephrine => 3-Methoxy-4-hydroxyphenylglycolaldehyde. L-Normetanephrine + H2O + Oxygen <=> 3-Methoxy-4-hydroxyphenylglycolaldehyde + Ammonia + Hydrogen peroxide (R04893, EC 1.4.3.4). Catalysed by monoamine oxidase: 110074057, 110074070.
- 3-Methoxy-4-hydroxyphenylglycolaldehyde => 3-Methoxy-4-hydroxymandelate. 3-Methoxy-4-hydroxyphenylglycolaldehyde + NAD+ + H2O <=> 3-Methoxy-4-hydroxymandelate + NADH + H+ (R04891, EC 1.2.1.5). Catalysed by aldehyde dehydrogenase (NAD(P)+): ALDH3B1.
- 3-Methoxy-4-hydroxyphenylglycolaldehyde => 3-Methoxy-4-hydroxymandelate. 3-Methoxy-4-hydroxyphenylglycolaldehyde + NADP+ + H2O <=> 3-Methoxy-4-hydroxymandelate + NADPH + H+ (R04892, EC 1.2.1.5). Catalysed by aldehyde dehydrogenase (NAD(P)+): ALDH3B1.
- L-Adrenaline => 3,4-Dihydroxymandelaldehyde. L-Adrenaline + H2O + Oxygen <=> 3,4-Dihydroxymandelaldehyde + Methylamine + Hydrogen peroxide (R02919, EC 1.4.3.4). Catalysed by monoamine oxidase: 110074057, 110074070.
- L-Adrenaline => L-Metanephrine. S-Adenosyl-L-methionine + L-Adrenaline <=> S-Adenosyl-L-homocysteine + L-Metanephrine (R02920, EC 2.1.1.6). Catalysed by catechol O-methyltransferase: TOMT, COMT.
- L-Metanephrine => 3-Methoxy-4-hydroxyphenylglycolaldehyde. L-Metanephrine + H2O + Oxygen <=> 3-Methoxy-4-hydroxyphenylglycolaldehyde + Hydrogen peroxide + Methylamine (R04894, EC 1.4.3.4). Catalysed by monoamine oxidase: 110074057, 110074070.
- 3,4-Dihydroxyphenylethyleneglycol <=> 3,4-Dihydroxymandelaldehyde. 3,4-Dihydroxyphenylethyleneglycol + NAD+ <=> 3,4-Dihydroxymandelaldehyde + NADH + H+ (R04880, EC 1.1.1.1). Catalysed by S-(hydroxymethyl)glutathione dehydrogenase / alcohol dehydrogenase: 110083974; alcohol dehydrogenase 1/7: 110083967, 110083973, 110083976, 110083977, 110091497, 110091498.
- 3,4-Dihydroxyphenylethyleneglycol => 3-Methoxy-4-hydroxyphenylethyleneglycol. S-Adenosyl-L-methionine + 3,4-Dihydroxyphenylethyleneglycol <=> S-Adenosyl-L-homocysteine + 3-Methoxy-4-hydroxyphenylethyleneglycol (R04881, EC 2.1.1.6). Catalysed by catechol O-methyltransferase: TOMT, COMT.

[Compounds on the reference map, across all species]
Pyruvate; Succinate; L-Tyrosine; Fumarate; Phenol; Acetoacetate; Succinate semialdehyde; 3,4-Dihydroxy-L-phenylalanine; Tyramine; Hydroquinone; Homogentisate; L-Noradrenaline; 2,5-Dihydroxybenzoate; 4-Hydroxyphenylacetate; L-Adrenaline; 4-Coumarate; Dopaquinone; 4-Maleylacetoacetate; 3,5-Diiodo-L-tyrosine; 4-Fumarylacetoacetate; 3,4-Dihydroxyphenylacetate; 3-(4-Hydroxyphenyl)pyruvate; Maleic acid; L-Dopachrome; Thyroxine; Rosmarinate; Maleylpyruvate; N-Methyltyramine; Triiodothyronine; 3-Fumarylpyruvate; 3-Iodo-L-tyrosine; 2-Oxohept-3-enedioate; 4-Chlorophenylacetate; Dopamine; 4-Hydroxyphenylacetaldehyde; (R)-3-(4-Hydroxyphenyl)lactate; 3,4-Dihydroxyphenylacetaldehyde; 3-(3,4-Dihydroxyphenyl)pyruvate; 5-Carboxy-2-oxohept-3-enedioate; 5,6-Dihydroxyindole-2-carboxylate; 5-Carboxymethyl-2-hydroxymuconate; 3-Amino-3-(4-hydroxyphenyl)propanoate; 2-Hydroxy-5-carboxymethylmuconate semialdehyde; 4-(L-Alanin-3-yl)-2-hydroxy-cis,cis-muconate 6-semialdehyde; 5-(L-Alanin-3-yl)-2-hydroxy-cis,cis-muconate 6-semialdehyde; 4-Hydroxyphenylacetyl-CoA; 2-Hydroxy-3-(4-hydroxyphenyl)propenoate; 3,4-Dihydroxyphenylethyleneglycol; 3,4-Dihydroxymandelaldehyde; 5,6-Dihydroxyindole; Indole-5,6-quinone; 3,4-Dihydroxymandelate; 3-Methoxy-4-hydroxyphenylacetaldehyde; Homovanillate; 3-Methoxy-4-hydroxyphenylglycolaldehyde; 3-Methoxy-4-hydroxymandelate; Gentisate aldehyde; 3-Methoxytyramine; L-Metanephrine; L-Normetanephrine; 3-Hydroxyphenylacetate; 3-Methoxy-4-hydroxyphenylethyleneglycol; 4-Hydroxyphenylacetylglutamic acid; p-Hydroxyphenylacetylglycine; 2-Hydroxyhepta-2,4-dienedioate; 2-Carboxy-2,3-dihydro-5,6-dihydroxyindole; 4-Hydroxyphenylethanol; Salidroside; Stizolobate; Stizolobinate; Hordenine; 2,4-Dihydroxyhept-2-enedioate; 3,4-Dihydroxyphenylpropanoate; Cysteinyldopa; Phaeomelanin; Eumelanin; 5,6-Indolequinone-2-carboxylic acid; (R)-3-(3,4-Dihydroxyphenyl)lactate; Atromentin

[Modules complete in this genome]
- Thyroid hormone biosynthesis, tyrosine => triiodothyronine/thyroxine (M00043)
- Catecholamine biosynthesis, tyrosine => dopamine => noradrenaline => adrenaline (M00042)
- Tyrosine degradation, tyrosine => homogentisate (M00044)

[Related pathways]
- Citrate cycle (TCA cycle); Phenylalanine metabolism; Phenylalanine, tyrosine and tryptophan biosynthesis; Pyruvate metabolism; Butanoate metabolism
